Organism: Curtobacterium flaccumfaciens. Proteins placed by automatic annotation (unreviewed entries).

Sub-pathway: 5-aminolevulinate from L-glutamyl-tRNA(Glu)
Step 1 of 2: glutamyl-tRNA reductase (EC 1.2.1.70). Genes: hemA (EDF64_10571, A0A4R6DJ96)
  (S)-4-amino-5-oxopentanoate + tRNA(Glu) + NADP(+) = L-glutamyl-tRNA(Glu) + NADPH + H(+) [RHEA:12344]
Step 2 of 2: glutamate-1-semialdehyde 2,1-aminomutase (EC 5.4.3.8). Genes: hemL (EDF64_10560, A0A4R6DJD7)
  (S)-4-amino-5-oxopentanoate = 5-aminolevulinate [RHEA:14265]

Sub-pathway: coproporphyrinogen-III from 5-aminolevulinate
Step 1 of 4: porphobilinogen synthase (EC 4.2.1.24). Genes: EDF64_10561 (A0A4R6DJ88)
  2 5-aminolevulinate = porphobilinogen + 2 H2O + H(+) [RHEA:24064]
Step 3 of 4: uroporphyrinogen-III synthase (EC 4.2.1.75). Genes: EDF64_10562 (A0A4R6DI11)
  hydroxymethylbilane = uroporphyrinogen III + H2O [RHEA:18965]
Step 4 of 4: uroporphyrinogen decarboxylase (EC 4.1.1.37). Genes: hemE (EDF64_10570, A0A4R6DJE6)
  uroporphyrinogen III + 4 H(+) = coproporphyrinogen III + 4 CO2 [RHEA:19865]

Pathway: protoporphyrin-IX biosynthesis (porphyrin-containing compound metabolism) in Curtobacterium flaccumfaciens.
